Organism: Manihot esculenta
Source: MapMan bin assignment (MapMan store resource 540)

Genes assigned to this bin (2):
- LOC110612047 (TNF receptor-associated factor homolog 1b)
- LOC110602600 (TNF receptor-associated factor homolog 1a)

MapMan bin: Protein homeostasis > autophagy > nucleation complexes > auxiliary ATG6-stability component TRAF1
Identifier: 19.3.2.3
Parent bin: Protein homeostasis > autophagy > nucleation complexes
